Pathway: ATP-dependent chromatin remodeling - Ptychodera flava
KEGG pathway pfll03082
Organism: Ptychodera flava (Eukaryotes > Animals > other Deuterostomes > Hemichordates)
Genes are placed on KEGG's reference pathway by orthology. The organism may not use every step.
Class: Genetic Information Processing > Chromosome

Genes
  139131036: LOW QUALITY PROTEIN: SWI/SNF-related matrix-associated actin-dependent regulator of chromatin subfamily A member 5-like [K11654; EC 5.6.2.-]
  139131071: SWI/SNF-related matrix-associated actin-dependent regulator of chromatin subfamily A member 5-like isoform X1 [K11654; EC 5.6.2.-]
  139149790: bromodomain adjacent to zinc finger domain protein 1A-like isoform X1 [K11655]
  139140448: tyrosine-protein kinase BAZ1B-like [K11658]
  139117214: bromodomain adjacent to zinc finger domain protein 2B-like isoform X1 [K26167]
  139115921: chromatin accessibility complex protein 1-like [K11656]
  139115923: chromatin accessibility complex protein 1-like [K11656]
  139114582: DNA polymerase epsilon subunit 3-like [K02326; EC 2.7.7.7]
  139151172: nucleosome-remodeling factor subunit BPTF-like isoform X1 [K11728]
  139142866: histone-binding protein RBBP4 isoform X1 [K10752]
  139118675: chromatin complexes subunit BAP18-like [K23406]
  139122669: inorganic pyrophosphatase-like [K11726; EC 3.6.1.1]
  139137702: chromodomain-helicase-DNA-binding protein 4-like isoform X1 [K11643; EC 5.6.2.-]
  139133122: histone deacetylase 1-like [K06067; EC 3.5.1.98]
  139121508: methyl-CpG-binding domain protein 2-like [K11590]
  139143199: metastasis-associated protein MTA3-like isoform X1 [K11660]
  139121678: transcriptional repressor p66-alpha-like [K23194]
  139144641: cyclin-dependent kinase 2-associated protein 1-like [K26454]
  139139102: probable global transcription activator SNF2L2 [K11647; EC 5.6.2.-]
  139145011: SWI/SNF-related matrix-associated actin-dependent regulator of chromatin subfamily B member 1-like isoform X1 [K11648]
  139116966: LOW QUALITY PROTEIN: SWI/SNF complex subunit SMARCC2-like [K11649]
  139140890: SWI/SNF-related matrix-associated actin-dependent regulator of chromatin subfamily D member 1-like [K11650]
  139124586: SWI/SNF-related matrix-associated actin-dependent regulator of chromatin subfamily E member 1-like isoform X1 [K11651]
  139124963: SWI/SNF-related matrix-associated actin-dependent regulator of chromatin subfamily E member 1-like isoform X1 [K11651]
  139116605: actin-1-like [K05692]
  139150941: actin-1-like [K05692]
  139150942: actin-1-like [K05692]
  139150945: actin, non-muscle 6.2 [K05692]
  139150946: actin, cytoplasmic-like [K05692]
  139150955: actin-1-like [K05692]
  139150958: actin-1 [K05692]
  139150962: actin-1-like [K05692]
  139151767: actin-1-like [K05692]
  139151768: actin, cytoplasmic 2-like [K05692]
  139151769: actin, cytoplasmic 3-like isoform X1 [K05692]
  139151770: actin-2-like [K05692]
  139151771: LOW QUALITY PROTEIN: actin, cytoplasmic 1-like [K05692]
  139151772: actin-1-like [K05692]
  139151773: actin-1-like [K05692]
  139151774: actin-2-like [K05692]
  139151776: actin-2-like isoform X1 [K05692]
  139151778: actin-2-like [K05692]
  139151779: actin-1-like [K05692]
  139151781: actin-4-like [K05692]
  139151782: actin-1-like [K05692]
  139152217: actin, cytoplasmic A3a-like [K05692]
  139139963: actin-like protein 6B [K11652]
  139142199: AT-rich interactive domain-containing protein 1A-like isoform X1 [K11653]
  139150483: zinc finger protein ubi-d4-like [K13196]
  139134635: protein polybromo-1-like isoform X1 [K11757]
  139148341: bromodomain-containing protein 7-like [K11723]
  139149889: PHD finger protein 10-like isoform X1 [K22197]
  139149833: chromatin-remodeling ATPase INO80-like [K11665; EC 5.6.2.-]
  139144942: INO80 complex subunit B-like [K11666]
  139140763: LOW QUALITY PROTEIN: INO80 complex subunit C-like [K11667]
  139116753: INO80 complex subunit D-like isoform X1 [K11668]
  139145245: INO80 complex subunit E-like [K11669]
  139129994: nuclear factor related to kappa-B-binding protein-like [K11671]
  139143516: microspherule protein 1-like [K11674]
  139114065: ubiquitin carboxyl-terminal hydrolase isozyme L5-like [K05610; EC 3.4.19.12]
  139135536: ruvB-like 1 [K04499; EC 5.6.2.4]
  139137417: ruvB-like 2 isoform X1 [K11338; EC 5.6.2.3]
  139114555: actin-related protein 5-like isoform X1 [K11672]
  139134937: actin-related protein 8-like isoform X1 [K11673]
  139149686: transcriptional repressor protein YY1-like [K09201]
  139146004: helicase domino-like [K11661; EC 5.6.2.-]
  139138519: DNA methyltransferase 1-associated protein 1-like [K11324]
  139136957: LOW QUALITY PROTEIN: YEATS domain-containing protein 4-like [K11341]
  139136986: YEATS domain-containing protein 4-like [K11341]
  139116696: vacuolar protein sorting-associated protein 72 homolog [K11664]
  139120859: late histone H2A.2.2 [K11251]
  139120867: late histone H2A.3, gonadal [K11251]
  139122935: core histone macro-H2A.1-like [K11251]
  139123227: histone H2A.V [K11251]
  139125606: histone H2A-like [K11251]
  139127926: late histone H2A.3, gonadal-like [K11251]
  139127938: late histone H2A.3, gonadal-like [K11251]
  139127940: late histone H2A.3, gonadal-like [K11251]
  139127943: late histone H2A.2.2-like [K11251]
  139127949: late histone H2A.3, gonadal-like [K11251]
  139129066: histone H2A, sperm [K11251]
  139129636: late histone H2A.2.2-like [K11251]
  139130095: late histone H2A.3, gonadal [K11251]
  139130444: histone H2A-like [K11251]
  139136080: late histone H2A.3, gonadal [K11251]
  139139612: late histone H2A.3, gonadal-like [K11251]
  139140215: late histone H2A.3, gonadal [K11251]
  139140218: late histone H2A.3, gonadal [K11251]
  139140224: late histone H2A.3, gonadal-like [K11251]
  139140226: late histone H2A.3, gonadal [K11251]
  139140235: late histone H2A.3, gonadal [K11251]
  139140879: late histone H2A.2.2-like [K11251]
  139141188: late histone H2A.3, gonadal-like [K11251]
  139143069: late histone H2A.2.2-like [K11251]
  139143770: late histone H2A.2.2-like [K11251]
  139143775: late histone H2A.3, gonadal-like [K11251]
  139148379: late histone H2A.3, gonadal [K11251]
  139148406: late histone H2A.3, gonadal [K11251]
  139148423: late histone H2A.3, gonadal-like [K11251]
  139148520: late histone H2A.3, gonadal [K11251]
  139151439: histone H2A [K11251]
  139151446: histone H2A [K11251]
  139152243: late histone H2A.2.2-like [K11251]
  139152263: late histone H2A.2.2-like [K11251]
  139152331: late histone H2A.3, gonadal [K11251]
  139115259: actin-related protein 6-like [K11662]
  139118511: zinc finger HIT domain-containing protein 1-like [K11663]
  139140525: transformation/transcription domain-associated protein-like isoform X1 [K08874]
  139121866: mortality factor 4-like protein 1 isoform X1 [K11339]
  139133214: MRG/MORF4L-binding protein-like [K11343]
  139135041: inhibitor of growth protein 3-like [K11319]
  139117383: enhancer of polycomb homolog 1-like [K11322]
  139142482: chromatin modification-related protein MEAF6-like [K11344]
  139141167: histone acetyltransferase KAT5-like [K11304; EC 2.3.1.48]
